Organism: Arabidopsis thaliana
Source: PlantRegMap
Method: promoter motif matches that lie in conserved elements or pass the FunTFBS conservation filter

Targets with a functional binding site (FunTFBS) (20):
ABCG1 alpha-ADR AT1G05540 AT1G05950 AT1G24650 AT1G30200 AT2G14810 AT3G06000 AT3G19540 AT3G27025 AT5G03700 AT5G14680 AT5G18090 ATG18C ESP3 FEI2 NPY2 PAP2 QS RALFL18

Targets with a motif in a conserved element (120):
ATCG00990, AT5G64790, AT1G71910, AT4G08555, ATCHX1, AT2G41342, TIM13, ATMG00370, YUC2, AT3G53235, AP3, ATMG00380, nad4, PSI-P, SRF4, AT3G43660, CYP705A8, RHS16, AGL14, AT3G11760, AT5G52420, SDP1-LIKE, AT1G14810, AT2G07739, AT3G23145,
AT1G78995, MYB110, AUG1, CPK24, AT5G18320, AT5G41380, TCP5, BRXL4, ATMG00610, SQS2, nad4L, AT5G63120, AT3G45810, DAD1, AT3G23270, NRPB12, NHX6, AT3G58060, MLO10, LSM2, AT2G32295, AT4G05370, PRA1.B6, ATCG01140, AT5G06060,
AT1G63430, AT3G21310, AT5G58900, TBL31, AT5G49960, AT4G02480, PHYA, AGL20, BOP2, AT3G24640, DPD1, AT4G29930, AT3G58530, CF9, AT2G07764, AT1G31670, ATMG00670, EMB93, AT5G48385, LYM1, psbJ, AT3G11740, CYP705A27, DMP2, SHP2,
AT1G75510, AT3G06440, AT3G28840, ABF3, AT1G72290, G4, AT3G52670, PAM68, BB, AT1G61575, AT5G10740, SP1L2, NUDX26, CLE5, AGL6, rps4, AT5G48530, AT3G13680, AT1G26208, AT5G03995, AT5G43211, ycf1, RBP47A, ARL1, AT5G10745,
AT3G52800, AT3G01350, ESR1, AT3G10040, AT1G79600, CKL2, TRM20, AT2G07719, AT3G52520, AT5G64780, AT2G21990, COBL6, CPL3, AT5G12460, NF-YA2, YLS5, NAP12, AT2G07774, AGL30, AT3G05640

Regulon: AGL15 targets
Transcription factor gene: AT5G13790
Family: MIKC_MADS
Product: AGAMOUS-like 15
